Lipid metabolism > glycerolipid biosynthesis > phosphatidylethanolamine > mitochondrial phosphatidylserine decarboxylation pathway > phosphatidylserine-transfer-dependent route > UPS2-Mdm35 phospholipid transfer complex > component UPS2
Avicennia marina, MapMan bin assignment (PLAZA 5.0)

Identifier: 5.2.4.3.1.1.1
Parent bin: Lipid metabolism > glycerolipid biosynthesis > phosphatidylethanolamine > mitochondrial phosphatidylserine decarboxylation pathway > phosphatidylserine-transfer-dependent route > UPS2-Mdm35 phospholipid transfer complex

Genes assigned to this bin (2):
- MSTRG.17581
- MSTRG.21396
